Target: Zfp26
Organism: Mus musculus (translated from human by orthology)
Evidence: text mining, prediction, high-throughput screens or automatic expansion of pathway diagrams; not curated as such by hand
Identifier: E0CYR0

Text-mined or predicted regulation:
- Transcription factors without a cited paper, each regulates transcription of Zfp26: Setdb1, Zfp110, Zfp369 [ReMap, DoRothEA confidence D]